Protoheme biosynthesis in Agrobacterium tomkonis CFBP 6623

Class: Porphyrin-containing compound metabolism. Proteins placed by automatic annotation (unreviewed entries).

Sub-pathway: protoheme from protoporphyrin-IX
Step 1 of 1: protoporphyrin ferrochelatase (EC 4.98.1.1); coproporphyrin ferrochelatase (EC 4.99.1.9). Genes: hemH (AGR3A_Lc130130, A0A1S7R881)
  heme b + 2 H(+) = protoporphyrin IX + Fe(2+) [RHEA:22584]
  Fe-coproporphyrin III + 2 H(+) = coproporphyrin III + Fe(2+) [RHEA:49572]
